AMP biosynthesis via salvage pathway in Gallibacterium salpingitidis

Class: Purine metabolism. Proteins placed by automatic annotation (unreviewed entries).

Sub-pathway: AMP from ADP
Step 1 of 1: adenylate kinase (EC 2.7.4.3). Genes: adk (QS62_03905, A0A1A7P217)
  AMP + ATP = 2 ADP [RHEA:12973]

Sub-pathway: AMP from adenine
Step 1 of 1: adenine phosphoribosyltransferase (EC 2.4.2.7). Genes: apt (QS62_01050, A0A1A7Q407)
  AMP + diphosphate = 5-phospho-alpha-D-ribose 1-diphosphate + adenine [RHEA:16609]
